Photosynthesis > photorespiration > aminotransferase activities
Trochodendron aralioides, MapMan bin assignment (PLAZA 5.0)

Identifier: 1.3.3
Parent bin: Photosynthesis > photorespiration
Child terms with annotated genes: Photosynthesis > photorespiration > aminotransferase activities > glutamate-glyoxylate transaminase (2); Photosynthesis > photorespiration > aminotransferase activities > serine-glyoxylate transaminase (2)

Photosynthesis > photorespiration > aminotransferase activities > glutamate-glyoxylate transaminase (2):
TAR629G3416 TAR374G1093

Photosynthesis > photorespiration > aminotransferase activities > serine-glyoxylate transaminase (2):
- TAR369G0837
- TAR623G1228
